# Amino acid metabolism > biosynthesis > shikimate family > shikimate pathway > 3-dehydroquinate synthase

Organism: Arabidopsis thaliana
Source: MapMan bin assignment (Mercator4 X4, Ensembl Plants 39)

Genes assigned to this bin (1):
- AT5G66120 (3-dehydroquinate synthase)

Identifier: 4.1.5.1.2
Parent bin: Amino acid metabolism > biosynthesis > shikimate family > shikimate pathway
